Organism: Hymenobacter sediminicola. Proteins placed by automatic annotation (unreviewed entries).

Sub-pathway: CTP from UDP
Step 2 of 2: CTP synthase (glutamine hydrolyzing) (EC 6.3.4.2). Genes: pyrG (H4317_05855, A0A7G7WAD4)
  UTP + L-glutamine + ATP + H2O = CTP + L-glutamate + ADP + phosphate + 2 H(+) [RHEA:26426]
  UTP + NH4(+) + ATP = CTP + ADP + phosphate + 2 H(+) [RHEA:16597]
  L-glutamine + H2O = L-glutamate + NH4(+) [RHEA:15889]

Pathway: CTP biosynthesis via de novo pathway (pyrimidine metabolism) in Hymenobacter sediminicola.
